Ribosome - Paulownia witches'-broom phytoplasma
KEGG pathway pwp03010
Organism: Paulownia witches'-broom phytoplasma (Prokaryotes > Bacteria > Mycoplasmatota > Phytoplasma)
Genes are placed on KEGG's reference pathway by orthology. The organism may not use every step.
Class: Genetic Information Processing > Translation

Genes:
- HGD80_00245: 16S ribosomal RNA [K01977]
- HGD80_01430: 16S ribosomal RNA [K01977]
- HGD80_00255: 23S ribosomal RNA [K01980]
- HGD80_01420: 23S ribosomal RNA [K01980]
- rrf (HGD80_00260): 5S ribosomal RNA [K01985]
- rrf (HGD80_01415): 5S ribosomal RNA [K01985]
- rpsB (HGD80_04375): 30S ribosomal protein S2 [K02967]
- rpsC (HGD80_04660): 30S ribosomal protein S3 [K02982]
- rpsD (HGD80_01610): 30S ribosomal protein S4 [K02986]
- rpsE (HGD80_00040): 30S ribosomal protein S5 [K02988]
- HGD80_03330: 30S ribosomal protein S6 [K02990]
- rpsG (HGD80_00340): 30S ribosomal protein S7 [K02992]
- rpsH (HGD80_00025): 30S ribosomal protein S8 [K02994]
- rpsI (HGD80_04210): 30S ribosomal protein S9 [K02996]
- rpsJ (HGD80_04625): 30S ribosomal protein S10 [K02946]
- rpsK (HGD80_00085): 30S ribosomal protein S11 [K02948]
- rpsL (HGD80_00335): 30S ribosomal protein S12 [K02950]
- rpsM (HGD80_00080): 30S ribosomal protein S13 [K02952]
- rpsN (HGD80_00020): 30S ribosomal protein S14 [K02954]
- rpsO (HGD80_04195): 30S ribosomal protein S15 [K02956]
- rpsP (HGD80_00800): 30S ribosomal protein S16 [K02959]
- rpsQ (HGD80_04675): 30S ribosomal protein S17 [K02961]
- HGD80_03320: 30S ribosomal protein S18 [K02963]
- rpsS (HGD80_04650): 30S ribosomal protein S19 [K02965]
- rpsT (HGD80_03740): 30S ribosomal protein S20 [K02968]
- HGD80_01935: 30S ribosomal protein S21 [K02970]
- rplA (HGD80_00310): 50S ribosomal protein L1 [K02863]
- rplB (HGD80_04645): 50S ribosomal protein L2 [K02886]
- rplC (HGD80_04630): 50S ribosomal protein L3 [K02906]
- rplD (HGD80_04635): 50S ribosomal protein L4 [K02926]
- rplE (HGD80_00015): 50S ribosomal protein L5 [K02931]
- rplF (HGD80_00030): 50S ribosomal protein L6 [K02933]
- HGD80_00315: 50S ribosomal protein L10 [K02864]
- rplK (HGD80_00305): 50S ribosomal protein L11 [K02867]
- rplL (HGD80_00320): 50S ribosomal protein L7/L12 [K02935]
- rplM (HGD80_04205): 50S ribosomal protein L13 [K02871]
- rplN (HGD80_00005): 50S ribosomal protein L14 [K02874]
- rplO (HGD80_00050): 50S ribosomal protein L15 [K02876]
- rplP (HGD80_04665): 50S ribosomal protein L16 [K02878]
- rplQ (HGD80_00095): 50S ribosomal protein L17 [K02879]
- rplR (HGD80_00035): 50S ribosomal protein L18 [K02881]
- rplS (HGD80_00790): 50S ribosomal protein L19 [K02884]
- rplU (HGD80_03765): 50S ribosomal protein L21 [K02888]
- rplV (HGD80_04655): 50S ribosomal protein L22 [K02890]
- rplW (HGD80_04640): 50S ribosomal protein L23 [K02892]
- rplX (HGD80_00010): 50S ribosomal protein L24 [K02895]
- rpmA (HGD80_03775): 50S ribosomal protein L27 [K02899]
- HGD80_03925: 50S ribosomal protein L28 [K02902]
- HGD80_04670: 50S ribosomal protein L29 [K02904]
- rpmD (HGD80_00045): 50S ribosomal protein L30 [K02907]
- rpmE (HGD80_03920): 50S ribosomal protein L31 [K02909]
- rpmF (HGD80_04610): 50S ribosomal protein L32 [K02911]
- rpmG (HGD80_00200): 50S ribosomal protein L33 [K02913]
- rpmG (HGD80_00290): 50S ribosomal protein L33 [K02913]
- rpmH (HGD80_00225): 50S ribosomal protein L34 [K02914]
- rpmI (HGD80_03625): 50S ribosomal protein L35 [K02916]
- rpmJ (HGD80_00075): 50S ribosomal protein L36 [K02919]
